One subsystem of EMBL GEMs Erythrobacter marinus KCTC 23554, a genome-scale metabolic model of Erythrobacter marinus KCTC 23554: 12 reactions and 11 genes.
The model file names no subsystems; reactions are grouped by the subsystem or pathway that their identifiers have in BiGG, VMH, KEGG or MetaCyc, so a group may be only a fragment of its pathway.

1. Sedoheptulose 1,7-bisphosphate D-glyceraldehyde-3-phosphate-lyase, EC 4.1.2.13
   Sedoheptulose 1,7-bisphosphate <=> Dihydroxyacetone phosphate + D-Erythrose 4-phosphate  (cytosol)
   Genes: WP_047093575.1

2. Transaldolase, EC 2.2.1.2
   Glyceraldehyde 3-phosphate + Sedoheptulose 7-phosphate <=> D-Erythrose 4-phosphate + D-Fructose 6-phosphate  (cytosol)
   Genes: WP_047092386.1

3. Transketolase, EC 2.2.1.1
   D-Erythrose 4-phosphate + D-Xylulose 5-phosphate <=> D-Fructose 6-phosphate + Glyceraldehyde 3-phosphate  (cytosol)
   Genes: WP_047093570.1

4. Transketolase, EC 2.2.1.1
   Alpha-D-Ribose 5-phosphate + D-Xylulose 5-phosphate <=> Glyceraldehyde 3-phosphate + Sedoheptulose 7-phosphate  (cytosol)
   Genes: WP_047093570.1

5. Glucose 6-phosphate dehydrogenase, EC 1.1.1.49
   D-Glucose 6-phosphate + NADP+ <=> 6-phospho-D-glucono-1,5-lactone + H+ + NADPH  (cytosol)
   Genes: WP_047092178.1

6. 6-phosphogluconolactonase, EC 3.1.1.31
   6-phospho-D-glucono-1,5-lactone + H2O => 6-Phospho-D-gluconate + H+  (cytosol)
   Genes: WP_047094511.1

7. 6-phosphogluconate dehydratase, EC 4.2.1.12
   6-Phospho-D-gluconate => 2-Dehydro-3-deoxy-D-gluconate 6-phosphate + H2O  (cytosol)
   Genes: WP_047092179.1

8. 2-dehydro-3-deoxy-phosphogluconate aldolase, EC 4.1.2.55
   2-Dehydro-3-deoxy-D-gluconate 6-phosphate => Glyceraldehyde 3-phosphate + Pyruvate  (cytosol)
   Genes: WP_047092180.1 or WP_052769082.1

9. Glucose 6 phosphate isomerase, EC 5.3.1.9
   D-Glucose 6-phosphate <=> Beta D glucose 6 phosphate  (cytosol)
   Genes: WP_047094239.1

10. Beta-D-Glucose-6-phosphate NADP+ 1-oxoreductase, EC 1.1.1.49
   NADP+ + Beta D glucose 6 phosphate => 6-phospho-D-glucono-1,5-lactone + H+ + NADPH  (cytosol)
   Genes: WP_047092178.1

11. Ribose-5-phosphate isomerase, EC 5.3.1.6
   Alpha-D-Ribose 5-phosphate <=> D-Ribulose 5-phosphate  (cytosol)
   Genes: WP_047093627.1

12. Ribulose 5-phosphate 3-epimerase, EC 5.1.3.1
   D-Ribulose 5-phosphate <=> D-Xylulose 5-phosphate  (cytosol)
   Genes: WP_047093128.1

Genes: WP_047092180.1, WP_052769082.1, WP_047092179.1, WP_047093575.1, WP_047092178.1, WP_047094239.1, WP_047094511.1, WP_047093128.1, WP_047093627.1, WP_047092386.1, WP_047093570.1

Subsystem: Pentose phosphate pathway